Organism: Caldichromatium japonicum. Proteins placed by automatic annotation (unreviewed entries).

Sub-pathway: L-homocysteine from S-adenosyl-L-homocysteine
Step 1 of 1: adenosylhomocysteinase (EC 3.13.2.1). Genes: ahcY (GWK36_06625, A0A6G7VCT0)
  S-adenosyl-L-homocysteine + H2O = L-homocysteine + adenosine [RHEA:21708]

Pathway: L-homocysteine biosynthesis (amino-acid biosynthesis) in Caldichromatium japonicum.
